# Toluene degradation - Rhizobium binae
KEGG pathway rbq00623
Organism: Rhizobium binae (Prokaryotes > Bacteria > Alphaproteobacteria > Rhizobium)
Genes are placed on KEGG's reference pathway by orthology. The organism may not use every step.
Class: Metabolism > Xenobiotics biodegradation and metabolism

## Reactions
- Benzyl alcohol => Benzaldehyde. Benzyl alcohol + NAD+ <=> Benzaldehyde + NADH + H+ (R01763, EC 1.1.1.90). Catalysed by aryl-alcohol dehydrogenase: J2J99_23605.
- 4-Methylcatechol => 3-Methyl-cis,cis-hexadienedioate. 4-Methylcatechol + Oxygen <=> 3-Methyl-cis,cis-hexadienedioate (R05299, EC 1.13.11.1). Catalysed by catechol 1,2-dioxygenase: J2J99_09930.
- 2-Chloro-5-methylmaleylacetate => 5-Methylmaleylacetate. 2-Chloro-5-methylmaleylacetate + NADH + H+ <=> 5-Methylmaleylacetate + NAD+ + Hydrochloric acid (R09223, EC 1.3.1.32). Catalysed by maleylacetate reductase: J2J99_28415.
- 5-Methylmaleylacetate => 2-Methyl-3-oxoadipate. 5-Methylmaleylacetate + NADH + H+ <=> 2-Methyl-3-oxoadipate + NAD+ (R09224, EC 1.3.1.32). Catalysed by maleylacetate reductase: J2J99_28415.
